# Pentose and glucuronate interconversions - Streptomyces chengbuensis
KEGG pathway sche00040
Organism: Streptomyces chengbuensis (Prokaryotes > Bacteria > Actinomycetota > Streptomyces)
Genes are placed on KEGG's reference pathway by orthology. The organism may not use every step.
Class: Metabolism > Carbohydrate metabolism

## Reactions
UDP-glucose <=> UDP-glucuronate. UDP-glucose + H2O + 2 NAD+ <=> UDP-glucuronate + 2 NADH + 2 H+ (R00286, EC 1.1.1.22). Catalysed by UDPglucose 6-dehydrogenase: QRN89_13770, QRN89_19270.
D-Xylulose <=> D-Xylulose 5-phosphate. ATP + D-Xylulose <=> ADP + D-Xylulose 5-phosphate (R01639, EC 2.7.1.17). Catalysed by xylulokinase: QRN89_11030, xylB (QRN89_27495).
D-Glucose 1-phosphate => UDP-glucose. UTP + D-Glucose 1-phosphate <=> Diphosphate + UDP-glucose (R00289, EC 2.7.7.9). Catalysed by UTP--glucose-1-phosphate uridylyltransferase: galU (QRN89_14515).
D-Xylose <=> D-Xylulose (R01432, EC 5.3.1.5). Catalysed by xylose isomerase: xylA (QRN89_27500).
D-Ribulose 5-phosphate <=> D-Xylulose 5-phosphate (R01529, EC 5.1.3.1). Catalysed by ribulose-phosphate 3-epimerase: rpe (QRN89_05395).
D-Ribitol 5-phosphate <=> D-Ribulose 5-phosphate. D-Ribitol 5-phosphate + NADP+ <=> D-Ribulose 5-phosphate + NADPH + H+ (R01525, EC 1.1.1.405). Catalysed by ribitol-5-phosphate 2-dehydrogenase (NADP+) / D-ribitol-5-phosphate cytidylyltransferase: QRN89_11590.
D-Ribulose 1-phosphate <=> Glycerone phosphate + Glycolaldehyde (R12696, EC 4.1.2.17). Catalysed by L-fuculose-phosphate aldolase: QRN89_07525.
D-Ribitol 5-phosphate <=> CDP-ribitol. CTP + D-Ribitol 5-phosphate <=> Diphosphate + CDP-ribitol (R02921, EC 2.7.7.40). Catalysed by ribitol-5-phosphate 2-dehydrogenase (NADP+) / D-ribitol-5-phosphate cytidylyltransferase: QRN89_11590.
